N-acetylneuraminate degradation in Propionibacterium cyclohexanicum

Class: Amino-sugar metabolism. Proteins placed by automatic annotation (unreviewed entries).

Sub-pathway: D-fructose 6-phosphate from N-acetylneuraminate
Step 5 of 5: glucosamine-6-phosphate deaminase (EC 3.5.99.6). Genes: nagB (SAMN05443377_1237, A0A1H9TH08)
  alpha-D-glucosamine 6-phosphate + H2O = beta-D-fructose 6-phosphate + NH4(+) [RHEA:12172]
